Organism: Maylandia zebra. Proteins placed by automatic annotation (unreviewed entries).

Sub-pathway: protein N(6)-(lipoyl)lysine from octanoyl-[acyl-carrier-protein]
Step 1 of 2: lipoyl(octanoyl) transferase (EC 2.3.1.181). Genes: ENSMZEG00005001668.1 (A0A3P9AXA1)
  octanoyl-[ACP] + L-lysyl-[protein] = N(6)-octanoyl-L-lysyl-[protein] + holo-[ACP] + H(+) [RHEA:17665]
Step 2 of 2: lipoyl synthase (EC 2.8.1.8). Genes: LIAS (A0A3P9DCD8)
  [[Fe-S] cluster scaffold protein carrying a second [4Fe-4S](2+) cluster] + N(6)-octanoyl-L-lysyl-[protein] + 2 oxidized [2Fe-2S]-[ferredoxin] + 2 S-adenosyl-L-methionine + 4 H(+) = [[Fe-S] cluster scaffold protein] + N(6)-[(R)-dihydrolipoyl]-L-lysyl-[protein] + 4 Fe(3+) + 2 hydrogen sulfide + 2 5'-deoxyadenosine + 2 L-methionine + 2 reduced [2Fe-2S]-[ferredoxin] [RHEA:16585]

Pathway: protein lipoylation via endogenous pathway (protein modification) in Maylandia zebra.
